Ascorbate and aldarate metabolism - Thermotoga maritima MSB8
KEGG pathway tma00053
Organism: Thermotoga maritima MSB8 (Prokaryotes > Bacteria > Thermotogota > Thermotoga)
Genes are placed on KEGG's reference pathway by orthology. The organism may not use every step.
Class: Metabolism > Carbohydrate metabolism

## Reactions
beta-D-Glucuronoside => D-Glucuronate. H2O + beta-D-Glucuronoside <=> D-Glucuronate + Alcohol (R01478, EC 3.2.1.31). Catalysed by beta-glucuronidase: TM1062.
L-Ribulose 5-phosphate <=> D-Xylulose 5-phosphate (R05850, EC 5.1.3.4). Catalysed by L-ribulose-5-phosphate 4-epimerase: TM0283.
